Pathway: Peptidoglycan biosynthesis - Sinorhizobium sojae
KEGG pathway esj00550
Organism: Sinorhizobium sojae (Prokaryotes > Bacteria > Alphaproteobacteria > Sinorhizobium)
Genes are placed on KEGG's reference pathway by orthology. The organism may not use every step.
Class: Metabolism > Glycan biosynthesis and metabolism

Peptidoglycan is a macromolecule made of long aminosugar strands cross-linked by short peptides. It forms the cell wall in bacteria surrounding the cytoplasmic membrane. The glycan strands are typically comprised of repeating N-acetylglucosamine (GlcNAc) and N-acetylmuramic acid (MurNAc) disaccharides. Each MurNAc is linked to a peptide of three to five amino acid residues. Disaccharide subunits are first assembled on the cytoplasmic side of the bacterial membrane on a polyisoprenoid anchor (lipid I and II). Polymerization of disaccharide subunits by transglycosylases and cross-linking of glycan strands by transpeptidases occur on the other side of the membrane. Bacterial cell wall biosynthesis inhibitors form a major class of antibiotics.

## Reactions
- UDP-N-acetyl-alpha-D-glucosamine => UDP-N-acetyl-3-(1-carboxyvinyl)-D-glucosamine. Phosphoenolpyruvate + UDP-N-acetyl-alpha-D-glucosamine <=> UDP-N-acetyl-3-(1-carboxyvinyl)-D-glucosamine + Orthophosphate (R00660, EC 2.5.1.7). Catalysed by UDP-N-acetylglucosamine 1-carboxyvinyltransferase: SJ05684_c02050.
- UDP-N-acetyl-3-(1-carboxyvinyl)-D-glucosamine => UDP-N-acetylmuramate. UDP-N-acetylmuramate + NAD+ <=> UDP-N-acetyl-3-(1-carboxyvinyl)-D-glucosamine + NADH + H+ (R03191, EC 1.3.1.98). Catalysed by UDP-N-acetylmuramate dehydrogenase: SJ05684_c22560.
- UDP-N-acetylmuramate => UDP-N-acetylmuramoyl-L-alanine. ATP + UDP-N-acetylmuramate + L-Alanine <=> ADP + Orthophosphate + UDP-N-acetylmuramoyl-L-alanine (R03193, EC 6.3.2.8). Catalysed by UDP-N-acetylmuramate--alanine ligase: SJ05684_c22570.
- UDP-N-acetylmuramoyl-L-alanine => UDP-N-acetylmuramoyl-L-alanyl-D-glutamate. ATP + UDP-N-acetylmuramoyl-L-alanine + D-Glutamate <=> ADP + Orthophosphate + UDP-N-acetylmuramoyl-L-alanyl-D-glutamate (R02783, EC 6.3.2.9). Catalysed by UDP-N-acetylmuramoylalanine--D-glutamate ligase: SJ05684_c22600.
- UDP-N-acetylmuramoyl-L-alanyl-gamma-D-glutamyl-L-lysine + D-Alanyl-D-alanine => UDPMurNAc(oyl-L-Ala-D-gamma-Glu-L-Lys-D-Ala-D-Ala). ATP + UDP-N-acetylmuramoyl-L-alanyl-gamma-D-glutamyl-L-lysine + D-Alanyl-D-alanine <=> ADP + Orthophosphate + UDPMurNAc(oyl-L-Ala-D-gamma-Glu-L-Lys-D-Ala-D-Ala) (R04573, EC 6.3.2.10). Catalysed by UDP-N-acetylmuramoyl-tripeptide--D-alanyl-D-alanine ligase: SJ05684_c22620.
- UDPMurNAc(oyl-L-Ala-D-gamma-Glu-L-Lys-D-Ala-D-Ala) + di-trans,poly-cis-Undecaprenyl phosphate => MurAc(oyl-L-Ala-D-gamma-Glu-L-Lys-D-Ala-D-Ala)-diphospho-undecaprenol. UDPMurNAc(oyl-L-Ala-D-gamma-Glu-L-Lys-D-Ala-D-Ala) + di-trans,poly-cis-Undecaprenyl phosphate <=> UMP + MurAc(oyl-L-Ala-D-gamma-Glu-L-Lys-D-Ala-D-Ala)-diphospho-undecaprenol (R05629, EC 2.7.8.13). Catalysed by phospho-N-acetylmuramoyl-pentapeptide-transferase: SJ05684_c22610.
- MurAc(oyl-L-Ala-D-gamma-Glu-L-Lys-D-Ala-D-Ala)-diphospho-undecaprenol => Undecaprenyl-diphospho-N-acetylmuramoyl-(N-acetylglucosamine)-L-alanyl-gamma-D-glutamyl-L-lysyl-D-alanyl-D-alanine. MurAc(oyl-L-Ala-D-gamma-Glu-L-Lys-D-Ala-D-Ala)-diphospho-undecaprenol + UDP-N-acetyl-alpha-D-glucosamine <=> Undecaprenyl-diphospho-N-acetylmuramoyl-(N-acetylglucosamine)-L-alanyl-gamma-D-glutamyl-L-lysyl-D-alanyl-D-alanine + UDP (R05662, EC 2.4.1.227). Catalysed by UDP-N-acetylglucosamine--N-acetylmuramyl-(pentapeptide) pyrophosphoryl-undecaprenol N-acetylglucosamine transferase: SJ05684_c22580.
- UDP-N-acetylmuramoyl-L-alanyl-D-glutamate => UDP-N-acetylmuramoyl-L-alanyl-gamma-D-glutamyl-meso-2,6-diaminopimelate. ATP + UDP-N-acetylmuramoyl-L-alanyl-D-glutamate + meso-2,6-Diaminoheptanedioate <=> ADP + Orthophosphate + UDP-N-acetylmuramoyl-L-alanyl-gamma-D-glutamyl-meso-2,6-diaminopimelate (R02788, EC 6.3.2.13). Catalysed by UDP-N-acetylmuramoyl-L-alanyl-D-glutamate--2,6-diaminopimelate ligase: SJ05684_c22630.
- UDP-N-acetylmuramoyl-L-alanyl-gamma-D-glutamyl-meso-2,6-diaminopimelate + D-Alanyl-D-alanine => UDP-N-acetylmuramoyl-L-alanyl-D-glutamyl-6-carboxy-L-lysyl-D-alanyl-D-alanine. ATP + UDP-N-acetylmuramoyl-L-alanyl-gamma-D-glutamyl-meso-2,6-diaminopimelate + D-Alanyl-D-alanine <=> ADP + Orthophosphate + UDP-N-acetylmuramoyl-L-alanyl-D-glutamyl-6-carboxy-L-lysyl-D-alanyl-D-alanine (R04617, EC 6.3.2.10). Catalysed by UDP-N-acetylmuramoyl-tripeptide--D-alanyl-D-alanine ligase: SJ05684_c22620.
- UDP-N-acetylmuramoyl-L-alanyl-D-glutamyl-6-carboxy-L-lysyl-D-alanyl-D-alanine + di-trans,poly-cis-Undecaprenyl phosphate => Undecaprenyl-diphospho-N-acetylmuramoyl-L-alanyl-D-glutamyl-meso-2,6-diaminopimeloyl-D-alanyl-D-alanine. UDP-N-acetylmuramoyl-L-alanyl-D-glutamyl-6-carboxy-L-lysyl-D-alanyl-D-alanine + di-trans,poly-cis-Undecaprenyl phosphate <=> UMP + Undecaprenyl-diphospho-N-acetylmuramoyl-L-alanyl-D-glutamyl-meso-2,6-diaminopimeloyl-D-alanyl-D-alanine (R05630, EC 2.7.8.13). Catalysed by phospho-N-acetylmuramoyl-pentapeptide-transferase: SJ05684_c22610.
- Undecaprenyl-diphospho-N-acetylmuramoyl-L-alanyl-D-glutamyl-meso-2,6-diaminopimeloyl-D-alanyl-D-alanine => Undecaprenyl-diphospho-N-acetylmuramoyl-(N-acetylglucosamine)-L-alanyl-D-glutamyl-meso-2,6-diaminopimeloyl-D-alanyl-D-alanine. Undecaprenyl-diphospho-N-acetylmuramoyl-L-alanyl-D-glutamyl-meso-2,6-diaminopimeloyl-D-alanyl-D-alanine + UDP-N-acetyl-alpha-D-glucosamine <=> Undecaprenyl-diphospho-N-acetylmuramoyl-(N-acetylglucosamine)-L-alanyl-D-glutamyl-meso-2,6-diaminopimeloyl-D-alanyl-D-alanine + UDP (R05032, EC 2.4.1.227). Catalysed by UDP-N-acetylglucosamine--N-acetylmuramyl-(pentapeptide) pyrophosphoryl-undecaprenol N-acetylglucosamine transferase: SJ05684_c22580.
- UDP-N-acetyl-3-(1-carboxyvinyl)-D-glucosamine => UDP-N-acetylmuramate. UDP-N-acetylmuramate + NADP+ <=> UDP-N-acetyl-3-(1-carboxyvinyl)-D-glucosamine + NADPH + H+ (R03192, EC 1.3.1.98). Catalysed by UDP-N-acetylmuramate dehydrogenase: SJ05684_c22560.
- D-Alanine <=> D-Alanyl-D-alanine. ATP + 2 D-Alanine <=> ADP + Orthophosphate + D-Alanyl-D-alanine (R01150, EC 6.3.2.4). Catalysed by D-alanine-D-alanine ligase: SJ05684_c22540.
- trans,trans-Farnesyl diphosphate => di-trans,poly-cis-Undecaprenyl diphosphate. trans,trans-Farnesyl diphosphate + 8 Isopentenyl diphosphate <=> di-trans,poly-cis-Undecaprenyl diphosphate + 8 Diphosphate (R06447, EC 2.5.1.31). Catalysed by undecaprenyl diphosphate synthase: SJ05684_c13430.
- di-trans,poly-cis-Undecaprenyl diphosphate => di-trans,poly-cis-Undecaprenyl phosphate. di-trans,poly-cis-Undecaprenyl diphosphate + H2O <=> di-trans,poly-cis-Undecaprenyl phosphate + Orthophosphate (R05627, EC 3.6.1.27). Catalysed by undecaprenyl-diphosphatase: SJ05684_c36650; undecaprenyl-diphosphatase: SJ05684_c15900.

## Other genes on the map
- SJ05684_c32970: Monofunctional biosynthetic peptidoglycan transglycosylase [K03814; EC 2.4.99.28]
- SJ05684_c09920: Multimodular transpeptidase-transglycosylase [K05366; EC 2.4.99.28, 3.4.16.4]
- SJ05684_c35290: Multimodular transpeptidase-transglycosylase [K05366; EC 2.4.99.28, 3.4.16.4]
- SJ05684_c06380: Multimodular transpeptidase-transglycosylase [K05366; EC 2.4.99.28, 3.4.16.4]
- SJ05684_c01970: Multimodular transpeptidase-transglycosylase [K05366; EC 2.4.99.28, 3.4.16.4]
- SJ05684_b46880: Multimodular transpeptidase-transglycosylase [K05367; EC 2.4.99.28]
- SJ05684_c22640: Cell division protein FtsI [Peptidoglycan synthetase] [K03587; EC 3.4.16.4]
- SJ05684_c04950: D-alanyl-D-alanine carboxypeptidase [K07258; EC 3.4.16.4]
- SJ05684_c15130: D-alanyl-D-alanine carboxypeptidase [K07258; EC 3.4.16.4]
